# ABC transporters - Vibrio splendidus
KEGG pathway vsl02010
Organism: Vibrio splendidus (Prokaryotes > Bacteria > other Gammaproteobacteria > Vibrio)
Projected from a reference pathway through KEGG orthologs, so not all of it need apply to this organism.
Class: Environmental Information Processing > Membrane transport

Interactions and regulation (reference wiring, genes placed by orthology)
Orthophosphate is linked to the complex of pstB + pstA + pstC/LTQ54_05915 [pstC] + LTQ54_05930 [pstS]/LTQ54_19045 [pstS]/LTQ54_23365 [pstS] (relation type not given).
Tungstate is linked to the complex of LTQ54_00520 [tupC] + LTQ54_00515 [tupB] + LTQ54_00510 [tupA] (relation type not given).
Orthophosphoric monoester is linked to the complex of phnC + phnE + phnD (relation type not given).
4-Amino-5-hydroxymethyl-2-methylpyrimidine/N-Formyl-4-amino-5-aminomethyl-2-methylpyrimidine is linked to the complex of LTQ54_19275 [thiZ] + LTQ54_19280 [thiX] + LTQ54_19285 [thiY] (relation type not given).
L-Arginine is linked to the complex of artP + artQ + artM + LTQ54_00855 [artI] (relation type not given).
Spermidine/Putrescine is linked to the complex of potA + potB + potC + LTQ54_00400 [potD]/LTQ54_00405 [potD]/LTQ54_21635 [potD] (relation type not given).
Thiamine is linked to the complex of thiQ + thiP + thiB (relation type not given).
Fe3+ is linked to the complex of LTQ54_11600 [afuC]/LTQ54_22560 [afuC] + LTQ54_11595 [afuB]/LTQ54_22555 [afuB] + LTQ54_11590 [afuA]/LTQ54_22570 [afuA] (relation type not given).
Molybdate is linked to the complex of modC + modB + modA (relation type not given).
L-Amino acid is linked to the complex of LTQ54_00040 [aapP] + LTQ54_00045 [aapM] + LTQ54_00050 [aapQ] + LTQ54_00055 [aapJ] (relation type not given).
Lipoprotein is linked to the complex of lolD + lolE/lolC (relation type not given).
L-Arginine/L-Ornithine is linked to the complex of LTQ54_14045 [aotP] + LTQ54_14055 [aotQ] + LTQ54_14060 [aotM] + LTQ54_04125 [aotJ]/LTQ54_14050 [aotJ]/LTQ54_14650 [aotJ] (relation type not given).
S-Methyl-L-cysteine is linked to the complex of LTQ54_08810 [yxeO] + LTQ54_08815 [yxeN] + LTQ54_08820 [yxeM] (relation type not given).
Lipopolysaccharide is linked to the complex of lptB + lptG + lptF (relation type not given).
Heme is linked to the complex of ccmA + ccmB + LTQ54_04540 [ccmC] (relation type not given).
Maltose/Maltodextrin is linked to the complex of ugpC/malK + malG + malF + malE (relation type not given).
Betaine/Choline/L-Proline is linked to the complex of proV/choV/LTQ54_00625 [proV] + proW/choW/LTQ54_00620 [proW] + proX group (proX, LTQ54_00615 [proX], LTQ54_16430 [proX], LTQ54_19110 [proX]) (relation type not given).
Galactose oligosaccharide/Cyclomaltodextrin/Maltodextrin is linked to ugpC/malK (relation type not given).
Melibiose/Raffinose/Isomaltotriose is linked to ugpC (relation type not given).
Mannitol/D-Sorbitol is linked to ugpC/malK (relation type not given).
D-Methionine is linked to the complex of metN + LTQ54_12385 [metI] + LTQ54_02115 [metQ]/LTQ54_12380 [metQ] (relation type not given).
Urea is linked to the complex of urtE + urtD + urtC + urtB + urtA (relation type not given).
Sucrose/Maltose/alpha,alpha-Trehalose is linked to ugpC (relation type not given).
Oligopeptide is linked to the complex of oppF/LTQ54_17575 [oppF] + LTQ54_13725 [oppD] + oppC + oppB + LTQ54_13710 [oppA]/LTQ54_18020 [oppA]/LTQ54_23260 [oppA] (relation type not given).
alpha,alpha-Trehalose/Maltose is linked to ugpC/malK (relation type not given).
Cellobiose is linked to the complex of ugpC + LTQ54_17525 [cebG] + LTQ54_17520 [cebF] + LTQ54_17515 [cebE] (relation type not given).
alpha-1,5-L-Arabinobiose/alpha-1,5-L-Arabinotriose/alpha-1,5-L-Arabinotetraose is linked to ugpC (relation type not given).
Chitobiose is linked to ugpC (relation type not given).
Phospholipid is linked to the complex of mlaF + mlaE + LTQ54_10665 [mlaC] + mlaD + LTQ54_10670 [mlaB] (relation type not given).
Vitamin B12 is linked to the complex of btuD + btuC + btuF (relation type not given).
Coelichelin/Fe-enterobactin is linked to the complex of fepB + LTQ54_14450 [fepD] + LTQ54_14465 [fepC] + LTQ54_14455 [fepG] (relation type not given).
Fe(III)hydroxamate is linked to the complex of LTQ54_03765 [fhuD]/LTQ54_19580 [fhuD] + fhuB + LTQ54_03760 [fhuC]/LTQ54_19560 [fhuC] (relation type not given).
D-Glucose/D-Mannose is linked to the complex of ugpC + LTQ54_04420 [gtsC] + LTQ54_04425 [gtsB] + LTQ54_04430 [gtsA] (relation type not given).
Zinc cation is linked to the complex of znuC/LTQ54_20525 [znuC] + znuB/LTQ54_20530 [znuB] + znuA/LTQ54_20520 [znuA] (relation type not given).
AI-2/D-Ribose/D-Xylose is linked to the complex of rbsA + rbsC + rbsB/LTQ54_21475 [rbsB] (relation type not given).
Biotin is linked to LTQ54_23475 [ecfT] (relation type not given).
sn-Glycerol 3-phosphate is linked to the complex of LTQ54_18510 [ugpC] + ugpE + LTQ54_18520 [ugpA] + LTQ54_18525 [ugpB] (relation type not given).

Genes
LTQ54_00510: substrate-binding domain-containing protein [K05772]
LTQ54_00515: ABC transporter permease [K05773]
LTQ54_00520: energy-coupling factor ABC transporter ATP-binding protein [K06857; EC 7.3.2.6]
LTQ54_19285: ABC transporter substrate-binding protein [K15598]
LTQ54_19280: ABC transporter permease [K15599]
LTQ54_19275: ABC transporter ATP-binding protein [K15600]
modA (LTQ54_20670): molybdate ABC transporter substrate-binding protein [K02020]
modB (LTQ54_20675): molybdate ABC transporter permease subunit [K02018]
modC (LTQ54_20680): molybdenum ABC transporter ATP-binding protein ModC [K02017; EC 7.3.2.5]
LTQ54_11590: Fe(3+) ABC transporter substrate-binding protein [K02012]
LTQ54_22570: putative 2-aminoethylphosphonate ABC transporter substrate-binding protein [K02012]
LTQ54_11595: iron ABC transporter permease [K02011]
LTQ54_22555: putative 2-aminoethylphosphonate ABC transporter permease subunit [K02011]
LTQ54_11600: ABC transporter ATP-binding protein [K02010; EC 7.2.2.7]
LTQ54_22560: putative 2-aminoethylphosphonate ABC transporter ATP-binding protein [K02010; EC 7.2.2.7]
thiB (LTQ54_10565): thiamine ABC transporter substrate binding subunit [K02064]
thiP (LTQ54_10570): thiamine/thiamine pyrophosphate ABC transporter permease ThiP [K02063]
thiQ (LTQ54_10575): thiamine ABC transporter ATP-binding protein [K02062; EC 7.6.2.15]
LTQ54_00400: extracellular solute-binding protein [K11069]
LTQ54_00405: extracellular solute-binding protein [K11069]
LTQ54_21635: extracellular solute-binding protein [K11069]
potC (LTQ54_00395): spermidine/putrescine ABC transporter permease PotC [K11070]
potB (LTQ54_00390): spermidine/putrescine ABC transporter permease PotB [K11071]
potA (LTQ54_00385): spermidine/putrescine ABC transporter ATP-binding protein PotA [K11072; EC 7.6.2.11]
LTQ54_00615: ABC transporter substrate-binding protein [K02002]
proX (LTQ54_02835): glycine betaine/L-proline ABC transporter substrate-binding protein ProX [K02002]
LTQ54_16430: choline ABC transporter substrate-binding protein [K02002]
LTQ54_19110: glycine betaine ABC transporter substrate-binding protein [K02002]
LTQ54_00620: proline/glycine betaine ABC transporter permease [K02001]
proW (LTQ54_02840): glycine betaine/L-proline ABC transporter permease ProW [K02001]
choW (LTQ54_16425): choline ABC transporter permease subunit [K02001]
LTQ54_00625: glycine betaine/L-proline ABC transporter ATP-binding protein [K02000; EC 7.6.2.9]
proV (LTQ54_02845): glycine betaine/L-proline ABC transporter ATP-binding protein ProV [K02000; EC 7.6.2.9]
choV (LTQ54_16420): choline ABC transporter ATP-binding protein [K02000; EC 7.6.2.9]
malE (LTQ54_23295): maltose/maltodextrin ABC transporter substrate-binding protein MalE [K10108]
malF (LTQ54_23290): maltose ABC transporter permease MalF [K10109]
malG (LTQ54_23285): maltose ABC transporter permease MalG [K10110]
ugpC (LTQ54_12085): sn-glycerol-3-phosphate ABC transporter ATP-binding protein UgpC [K10111; EC 7.5.2.-]
malK (LTQ54_23300): maltose/maltodextrin ABC transporter ATP-binding protein MalK [K10111; EC 7.5.2.-]
ugpC (LTQ54_04415): sn-glycerol-3-phosphate ABC transporter ATP-binding protein UgpC [K10112; EC 7.5.2.-]
ugpC (LTQ54_17535): sn-glycerol-3-phosphate ABC transporter ATP-binding protein UgpC [K10112; EC 7.5.2.-]
LTQ54_17515: extracellular solute-binding protein [K10240]
LTQ54_17520: sugar ABC transporter permease [K10241]
LTQ54_17525: carbohydrate ABC transporter permease [K10242]
LTQ54_10665: phospholipid-binding protein MlaC [K07323]
mlaD (LTQ54_10660): outer membrane lipid asymmetry maintenance protein MlaD [K02067]
mlaE (LTQ54_10655): lipid asymmetry maintenance ABC transporter permease subunit MlaE [K02066]
LTQ54_10670: lipid asymmetry maintenance protein MlaB [K07122]
mlaF (LTQ54_10650): phospholipid ABC transporter ATP-binding protein MlaF [K02065]
LTQ54_04430: ABC transporter substrate-binding protein [K17315]
LTQ54_04425: sugar ABC transporter permease [K17316]
LTQ54_04420: carbohydrate ABC transporter permease [K17317]
LTQ54_21475: substrate-binding domain-containing protein [K10439]
rbsB (LTQ54_21880): ribose ABC transporter substrate-binding protein RbsB [K10439]
rbsC (LTQ54_21875): ribose ABC transporter permease [K10440]
rbsA (LTQ54_21870): ribose ABC transporter ATP-binding protein RbsA [K10441; EC 7.5.2.7]
rbsD (LTQ54_21865): D-ribose pyranase [K06726; EC 5.4.99.62]
LTQ54_18525: extracellular solute-binding protein [K05813]
LTQ54_18520: ABC transporter permease subunit [K05814]
ugpE (LTQ54_18515): sn-glycerol-3-phosphate ABC transporter permease UgpE [K05815]
LTQ54_18510: sn-glycerol-3-phosphate import ATP-binding protein UgpC [K05816; EC 7.6.2.10]
LTQ54_05930: phosphate ABC transporter substrate-binding protein PstS family protein [K02040]
LTQ54_19045: phosphate ABC transporter substrate-binding protein [K02040]
LTQ54_23365: phosphate ABC transporter substrate-binding protein [K02040]
LTQ54_05915: ABC transporter permease subunit [K02037]
pstC (LTQ54_23360): phosphate ABC transporter permease subunit PstC [K02037]
pstA (LTQ54_05910): phosphate ABC transporter permease PstA [K02038]
pstA (LTQ54_23355): phosphate ABC transporter permease PstA [K02038]
pstB (LTQ54_05905): phosphate ABC transporter ATP-binding protein PstB [K02036; EC 7.3.2.1]
pstB (LTQ54_23350): phosphate ABC transporter ATP-binding protein PstB [K02036; EC 7.3.2.1]
phnD (LTQ54_18230): phosphate/phosphite/phosphonate ABC transporter substrate-binding protein [K02044]
phnE (LTQ54_18240): phosphonate ABC transporter, permease protein PhnE [K02042]
phnE (LTQ54_18245): phosphonate ABC transporter, permease protein PhnE [K02042]
phnC (LTQ54_18235): phosphonate ABC transporter ATP-binding protein [K02041; EC 7.3.2.2]
LTQ54_00855: lysine/arginine/ornithine ABC transporter substrate-binding protein [K09997]
artM (LTQ54_00845): arginine ABC transporter permease ArtM [K09998]
artQ (LTQ54_00850): arginine ABC transporter permease ArtQ [K09999]
artP (LTQ54_00860): arginine ABC transporter ATP-binding protein ArtP [K10000; EC 7.4.2.1]
LTQ54_00055: amino acid ABC transporter substrate-binding protein [K09969]
LTQ54_00050: amino acid ABC transporter permease [K09970]
LTQ54_00045: amino acid ABC transporter permease [K09971]
LTQ54_00040: amino acid ABC transporter ATP-binding protein [K09972; EC 7.4.2.1]
LTQ54_08820: amino acid ABC transporter substrate-binding protein [K16961]
LTQ54_08815: amino acid ABC transporter permease [K16962]
LTQ54_08810: amino acid ABC transporter ATP-binding protein [K16963]
LTQ54_04125: transporter substrate-binding domain-containing protein [K10022]
LTQ54_14050: ABC transporter substrate-binding protein [K10022]
LTQ54_14650: ABC transporter substrate-binding protein [K10022]
LTQ54_14060: ABC transporter permease [K10023]
LTQ54_14055: ABC transporter permease [K10024]
LTQ54_14045: ABC transporter ATP-binding protein [K10025; EC 7.4.2.1]
LTQ54_02115: MetQ/NlpA family ABC transporter substrate-binding protein [K02073]
LTQ54_12380: MetQ/NlpA family lipoprotein [K02073]
LTQ54_12385: ABC transporter permease [K02072]
metN (LTQ54_12390): methionine ABC transporter ATP-binding protein MetN [K02071]
urtA (LTQ54_05710): urea ABC transporter substrate-binding protein [K11959]
urtB (LTQ54_05705): urea ABC transporter permease subunit UrtB [K11960]
urtC (LTQ54_05700): urea ABC transporter permease subunit UrtC [K11961]
urtD (LTQ54_05695): urea ABC transporter ATP-binding protein UrtD [K11962]
urtE (LTQ54_05690): urea ABC transporter ATP-binding subunit UrtE [K11963]
LTQ54_13710: ABC transporter substrate-binding protein [K15580]
LTQ54_18020: ABC transporter substrate-binding protein [K15580]
LTQ54_23260: peptide ABC transporter substrate-binding protein [K15580]
oppB (LTQ54_13715): oligopeptide ABC transporter permease OppB [K15581]
oppC (LTQ54_13720): oligopeptide ABC transporter permease OppC [K15582]
LTQ54_13725: ABC transporter ATP-binding protein [K15583]
LTQ54_17575: ABC transporter ATP-binding protein [K10823]
oppF (LTQ54_13730): murein tripeptide/oligopeptide ABC transporter ATP binding protein OppF [K10823]
sapA (LTQ54_03010): peptide ABC transporter substrate-binding protein SapA [K19226]
LTQ54_03015: ABC transporter permease subunit [K19227]
LTQ54_03025: ATP-binding cassette domain-containing protein [K19229]
LTQ54_03030: ATP-binding cassette domain-containing protein [K19230]
LTQ54_21815: extracellular solute-binding protein [K13893]
LTQ54_21845: extracellular solute-binding protein [K13893]
LTQ54_21825: ABC transporter permease subunit [K13894]
LTQ54_21840: microcin C ABC transporter permease YejB [K13894]
LTQ54_21820: ABC transporter permease subunit [K13895]
LTQ54_21835: ABC transporter permease [K13895]
yejF (LTQ54_21830): microcin C ABC transporter ATP-binding protein YejF [K13896]
fepB (LTQ54_14445): Fe2+-enterobactin ABC transporter substrate-binding protein [K23185]
LTQ54_14450: iron ABC transporter permease [K23186]
LTQ54_14455: iron chelate uptake ABC transporter family permease subunit [K23187]
LTQ54_14465: ABC transporter ATP-binding protein [K23188; EC 7.2.2.17, 7.2.2.-]
LTQ54_03765: iron-siderophore ABC transporter substrate-binding protein [K23227]
LTQ54_19580: iron-siderophore ABC transporter substrate-binding protein [K23227]
fhuB (LTQ54_03770): Fe(3+)-hydroxamate ABC transporter permease FhuB [K23228]
fhuB (LTQ54_19585): Fe(3+)-hydroxamate ABC transporter permease FhuB [K23228]
LTQ54_03760: ATP-binding cassette domain-containing protein [K10829; EC 7.2.2.16]
LTQ54_19560: ABC transporter ATP-binding protein [K10829; EC 7.2.2.16]
btuF (LTQ54_06385): vitamin B12 ABC transporter substrate-binding protein BtuF [K06858]
btuC (LTQ54_01630): vitamin B12 ABC transporter permease BtuC [K06073]
btuD (LTQ54_01625): vitamin B12 ABC transporter ATP-binding protein BtuD [K06074; EC 7.6.2.8]
znuA (LTQ54_13105): zinc ABC transporter substrate-binding protein ZnuA [K09815]
LTQ54_20520: zinc ABC transporter substrate-binding protein [K09815]
znuB (LTQ54_13095): zinc ABC transporter permease subunit ZnuB [K09816]
LTQ54_20530: metal ABC transporter permease [K09816]
znuC (LTQ54_13100): zinc ABC transporter ATP-binding protein ZnuC [K09817; EC 7.2.2.20]
LTQ54_20525: metal ABC transporter ATP-binding protein [K09817; EC 7.2.2.20]
LTQ54_23475: energy-coupling factor transporter transmembrane protein EcfT [K16785]
lolE (LTQ54_03485): lipoprotein-releasing ABC transporter permease subunit LolE [K09808]
lolC (LTQ54_03495): lipoprotein-releasing ABC transporter permease subunit LolC [K09808]
lolD (LTQ54_03490): lipoprotein-releasing ABC transporter ATP-binding protein LolD [K09810; EC 7.6.2.-]
ccmD (LTQ54_04535): heme exporter protein CcmD [K02196]
LTQ54_04540: heme ABC transporter permease [K02195]
ccmB (LTQ54_04545): heme exporter protein CcmB [K02194]
ccmA (LTQ54_04550): cytochrome c biogenesis heme-transporting ATPase CcmA [K02193; EC 7.6.2.5]
lptF (LTQ54_10760): LPS export ABC transporter permease LptF [K07091]
lptG (LTQ54_10765): LPS export ABC transporter permease LptG [K11720]
lptB (LTQ54_10620): LPS export ABC transporter ATP-binding protein [K06861; EC 7.5.2.5]
ftsX (LTQ54_09350): permease-like cell division protein FtsX [K09811]
ftsE (LTQ54_09345): cell division ATP-binding protein FtsE [K09812]
msbA (LTQ54_03470): lipid A ABC transporter ATP-binding protein/permease MsbA [K11085; EC 7.5.2.6]
LTQ54_22475: ABC transporter ATP-binding protein/permease [K18889]
LTQ54_22470: ABC transporter ATP-binding protein/permease [K18890]
LTQ54_16635: ABC transporter ATP-binding protein/permease [K18893]
LTQ54_16735: type I secretion system permease/ATPase [K12541]
LTQ54_19660: ABC transporter ATP-binding protein [K12541]
LTQ54_19665: ATP-binding cassette domain-containing protein [K12541]
LTQ54_21400: ATP-binding cassette domain-containing protein [K12541]
LTQ54_21405: ATP-binding cassette domain-containing protein [K12541]
cydC (LTQ54_15030): cysteine/glutathione ABC transporter ATP-binding protein/permease CydC [K16012]
cydD (LTQ54_15035): cysteine/glutathione ABC transporter permease/ATP-binding protein CydD [K16013]
LTQ54_02690: ABC transporter ATP-binding protein/permease [K02471]
